Clusters of the STRING functional association network
Organism: Aspergillus nidulans FGSC A4
Each line gives the genes, then the name.

ANIA_03914, ANIA_11059, ANIA_09042, ANIA_00779, ANIA_00558, ANIA_01197, ANIA_00472, ANIA_00933, ANIA_09166, ANIA_08947, ANIA_07657, ANIA_07511, ANIA_06819, ANIA_06697, ANIA_06620, ANIA_04825, btgC, ANIA_04515, ANIA_04390, ANIA_04381, ANIA_02555, xgeA, ANIA_02325, btgE, ANIA_01332 -> Mixed, incl. Fungal-type cell wall, and Glycoside hydrolase family 16
ANIA_03914, ANIA_09042, ANIA_00779, ANIA_00558, ANIA_00933, ANIA_07657, ANIA_07511, ANIA_06819, ANIA_06620, ANIA_04825, ANIA_04515, ANIA_04390, xgeA, ANIA_02325 -> Glycoside hydrolase family 16, and Glucanosyltransferase
ANIA_00779, ANIA_00933, ANIA_06819, ANIA_06620, xgeA -> Glycoside hydrolase family 16
ANIA_03914, ANIA_00558, ANIA_07657, ANIA_07511, ANIA_04515, ANIA_04390 -> Glucanosyltransferase, and Glycoside hydrolase, family 16, CRH1, predicted
ANIA_11059, ANIA_00472, ANIA_09166, ANIA_06697, btgC, btgE -> Cell surface, and Glucan endo-1,4-beta-glucanase activity, C-3 substituted reducing group
ANIA_10488, ANIA_09524, ANIA_08913, ANIA_08320, ANIA_07598, ANIA_07231, ANIA_06103, ANIA_06057, ANIA_05463, ANIA_02092, ANIA_00245 -> Mixed, incl. Cellulose/chitin-binding protein, N-terminal, and Peptidase S28
ANIA_09524, ANIA_07231, ANIA_06057, ANIA_05463, ANIA_02092, ANIA_00245 -> Mixed, incl. Peptidase S28, and Serine aminopeptidase, S33
ANIA_11041, ANIA_03054, ANIA_01900, ANIA_01326, ANIA_04322, ANIA_03764 -> CHY zinc finger, and Glycosyl hydrolase family 92
ANIA_08961, ANIA_08361, ANIA_04821, ANIA_03263, ANIA_02636, ANIA_02397 -> Mixed, incl. F-box domain, and Amino acid transmembrane transport
ANIA_03935, ANIA_09147, ANIA_08882, ANIA_01082, ANIA_09492, ANIA_08990, ANIA_05448, ANIA_05056, ANIA_04124, ANIA_04025, ANIA_02749, ANIA_01934, ANIA_00773, ANIA_00350, ANIA_00210 -> Mixed, incl. Uridine-diphosphatase activity, and Glucose-repressible protein Grg1
ANIA_09147, ANIA_09492, ANIA_05448, ANIA_02749, ANIA_01934, ANIA_00773 -> Mixed, incl. FAD-binding 8, and Pleckstrin homology domain
ANIA_04070, ANIA_03958, ANIA_04587, ANIA_04389, ANIA_02276 -> 2OG-Fe(II) oxygenase superfamily, and DNA dealkylation
ANIA_08882, ANIA_01082, ANIA_04025, ANIA_00350, ANIA_00210 -> Uridine-diphosphatase activity, and Probable tubulin-tyrosine ligase
ANIA_10598, ANIA_10672, ANIA_07307, ANIA_04806, ANIA_02467 -> Mixed, incl. Transglutaminase-like superfamily, and Annexin
ANIA_02273, ANIA_01812, pacG, ANIA_08992, ANIA_08821, ANIA_08130, ANIA_07906, ANIA_07590, ANIA_07148, ANIA_06660, ANIA_06401, ANIA_06015, ANIA_05687, ANIA_05590, ANIA_04812, ANIA_04722, ANIA_04702, ANIA_04600, ANIA_03374, ANIA_03121, ANIA_02991, ANIA_02941, ANIA_02157, ANIA_01718, ANIA_01497, ANIA_01448, ANIA_01426, ANIA_01338, ANIA_01160, ANIA_01090, ANIA_00644, ANIA_00600, ANIA_00500, ANIA_00493 -> Mostly uncharacterized, incl. NDT80 DNA-binding domain, and Integral component of mitochondrial outer membrane
ANIA_02273, pacG, ANIA_08821, ANIA_06015, ANIA_05687, ANIA_05590, ANIA_04600, ANIA_03374, ANIA_02991, ANIA_02157, ANIA_01718, ANIA_01497, ANIA_01448, ANIA_01426, ANIA_01090, ANIA_00644, ANIA_00600, ANIA_00500 -> Mixed, incl. NDT80 DNA-binding domain, and Integral component of mitochondrial outer membrane
ANIA_08821, ANIA_05687, ANIA_05590, ANIA_04600, ANIA_03374, ANIA_02157, ANIA_01718, ANIA_01497, ANIA_01448, ANIA_01090, ANIA_00644, ANIA_00500 -> Mostly uncharacterized, incl. Aspergillopepsin-like catalytic domain, and Zinc finger, CCCH-type superfamily
ANIA_05687, ANIA_04600, ANIA_01448, ANIA_01090, ANIA_00644 -> Mixed, incl. Zinc finger, CCCH-type superfamily, and Zinc finger C2H2 superfamily
ANIA_02273, pacG, ANIA_06015, ANIA_02991, ANIA_01426, ANIA_00600 -> Mixed, incl. NDT80 DNA-binding domain, and Mitophagy
ANIA_01812, ANIA_08130, ANIA_07590, ANIA_06401, ANIA_04812, ANIA_04722, ANIA_04702, ANIA_03121, ANIA_02941, ANIA_01160, ANIA_00493 -> Mostly uncharacterized, incl. Copper acquisition factor BIM1-like, and YDR124W-like
ANIA_08130, ANIA_06401, ANIA_04812, ANIA_04722, ANIA_02941, ANIA_00493 -> Mixed, incl. YDR124W-like, and Oxidoreductase activity, acting on NAD(P)H, NAD(P) as acceptor
ANIA_10771, ANIA_03512, ANIA_08781, ANIA_08780, kae1, ANIA_06513, AN5812, ANIA_05172, ANIA_02845, ANIA_02844, bud32 -> Mixed, incl. tRNA threonylcarbamoyladenosine modification, and EKC/KEOPS complex
ANIA_10846, ANIA_04276, ANIA_11064, ANIA_04638, ANIA_07830, ANIA_11025, ANIA_10632, ANIA_10649, ANIA_10674, ANIA_05253, ANIA_02616, ANIA_10403, ANIA_02714, ANIA_02670, ANIA_10256, ANIA_10275, ANIA_02337, ANIA_00368, ANIA_07349, ANIA_09364, ANIA_08576, ANIA_08568, ANIA_08557, ANIA_08311, ANIA_08305, ANIA_08296, ANIA_08295, ANIA_07870, ANIA_07846, ANIA_07845, ANIA_07831, ANIA_07279, ANIA_07090, ANIA_06968, ANIA_06967, ANIA_06966, ANIA_06873, ANIA_06827, ANIA_05471, ANIA_05470, ANIA_05254, ANIA_05227, ANIA_05095, ANIA_05066, ANIA_05065, ANIA_05064, ANIA_04162, ANIA_03820, ANIA_03790, ANIA_03773, ANIA_03471, ANIA_02796, ANIA_02713, ANIA_02711, ANIA_02635, ANIA_02338, ANIA_01604, ANIA_01279, ANIA_00536, ANIA_00376 -> Mixed, incl. PCNA-Dependent Long Patch Base Excision Repair, and Glycosyl hydrolase family 71
ANIA_10846, ANIA_04276, ANIA_10632, ANIA_10649, ANIA_05253, ANIA_02616, ANIA_02714, ANIA_02670, ANIA_10256, ANIA_00368, ANIA_07349, ANIA_08576, ANIA_08305, ANIA_08295, ANIA_07846, ANIA_07845, ANIA_07831, ANIA_07090, ANIA_06968, ANIA_06967, ANIA_06966, ANIA_05471, ANIA_05470, ANIA_05254, ANIA_05095, ANIA_05066, ANIA_05065, ANIA_03471, ANIA_02796, ANIA_02713, ANIA_02711, ANIA_02635, ANIA_00536, ANIA_00376 -> Reverse transcriptase (RNA-dependent DNA polymerase), and Chromo-like domain superfamily
ANIA_10632, ANIA_05253, ANIA_02616, ANIA_02714, ANIA_07845, ANIA_07831, ANIA_06968, ANIA_06967, ANIA_06966, ANIA_05471, ANIA_05470, ANIA_05254, ANIA_05095, ANIA_05066, ANIA_05065, ANIA_03471, ANIA_02713, ANIA_00536 -> RNA-directed DNA polymerase activity, and Integrase, catalytic core
ANIA_02714, ANIA_06966, ANIA_05470, ANIA_05254, ANIA_03471, ANIA_02713 -> RNA-directed DNA polymerase activity, and Integrase, catalytic core
ANIA_10771, ANIA_08781, ANIA_08780, kae1, ANIA_02844, bud32 -> tRNA threonylcarbamoyladenosine modification, and EKC/KEOPS complex
ANIA_05253, ANIA_06967, ANIA_05095, ANIA_05066, ANIA_00536 -> RNA-directed DNA polymerase activity, and Reverse transcriptase/Diguanylate cyclase domain
ANIA_10846, ANIA_04276, ANIA_10649, ANIA_02670, ANIA_10256, ANIA_00368, ANIA_08576, ANIA_07090, ANIA_02796, ANIA_02711, ANIA_02635, ANIA_00376 -> Reverse transcriptase (RNA-dependent DNA polymerase), and Transposition
ANIA_10649, ANIA_10256, ANIA_00368, ANIA_02796, ANIA_00376 -> Reverse transcriptase, RNase H-like domain, and RNase H
ANIA_10846, ANIA_04276, ANIA_02670, ANIA_07090, ANIA_02635 -> Transposition, and Integrase zinc-binding domain
ANIA_11064, ANIA_04638, ANIA_07830, ANIA_11025, ANIA_10674, ANIA_10403, ANIA_10275, ANIA_02337, ANIA_09364, ANIA_08568, ANIA_08557, ANIA_08311, ANIA_08296, ANIA_07870, ANIA_07279, ANIA_06873, ANIA_06827, ANIA_05227, ANIA_05064, ANIA_04162, ANIA_03820, ANIA_03790, ANIA_03773, ANIA_02338, ANIA_01604, ANIA_01279 -> Mixed, incl. LDOC1-related, and Glycosyl hydrolase family 71
ANIA_02553, ANIA_09293, ANIA_06790, ANIA_05094, ANIA_00680 -> LDOC1-related, and Zn(2)-C6 fungal-type DNA-binding domain superfamily
ANIA_02447, ANIA_07783, ANIA_06927, ANIA_05660, ANIA_04719, ANIA_04674 -> Carbohydrate-binding WSC, and Pleckstrin homology domain 5
ANIA_10784, ANIA_06088, ANIA_04289, ANIA_07245, ANIA_03038, ANIA_02252, ANIA_10304, ANIA_10327, ANIA_10082, ANIA_00190, ANIA_09451, ANIA_08724, ANIA_08301, ANIA_08255, ANIA_07778, ANIA_06912, ANIA_06822, ANIA_06495, ANIA_04846, ANIA_04631, ANIA_04067, ANIA_03652, ANIA_03529, ANIA_02437, ANIA_02115, ANIA_01486, ANIA_01323, ANIA_00189 -> Mixed, incl. Endoribonuclease complex, and Histone glutamine methylation
ANIA_10784, ANIA_06088, ANIA_07245, ANIA_03038, ANIA_02252, ANIA_10304, ANIA_10327, ANIA_00190, ANIA_09451, ANIA_08724, ANIA_08301, ANIA_08255, ANIA_06912, ANIA_06822, ANIA_06495, ANIA_04846, ANIA_04631, ANIA_04067, ANIA_03652, ANIA_02437, ANIA_01486, ANIA_01323, ANIA_00189 -> Endoribonuclease complex, and Histone glutamine methylation
ANIA_10784, ANIA_06088, ANIA_03038, ANIA_02252, ANIA_10304, ANIA_00190, ANIA_08724, ANIA_08301, ANIA_08255, ANIA_06495, ANIA_04631, ANIA_04067, ANIA_03652, ANIA_02437, ANIA_01486, ANIA_01323, ANIA_00189 -> Endoribonuclease complex, and Histone glutamine methylation
ANIA_10784, ANIA_10304, ANIA_00190, ANIA_08301, ANIA_08255, ANIA_06495, ANIA_04631, ANIA_04067, ANIA_03652, ANIA_02437, ANIA_01486, ANIA_00189 -> Endoribonuclease complex
ANIA_06495, ANIA_04631, ANIA_02437, ANIA_01486, ANIA_00189 -> Ribonuclease MRP complex
ANIA_03986, ANIA_10547, ANIA_01610, ANIA_09418, ANIA_04657 -> Mixed, incl. DNA-binding transcription factor activity, RNA polymerase II-specific
